hsa-miR-595
Organism: Homo sapiens
Evidence: text mining, prediction, high-throughput screens or automatic expansion of pathway diagrams; not curated as such by hand
Identifier: MIMAT0003263

Text-mined or predicted regulation:
- Transcription factors without a cited paper, each regulates transcription of hsa-miR-595: JUND, SP1 [ENCODE]